7,8-dihydroneopterin triphosphate biosynthesis in Massilia psychrophila

Class: Cofactor biosynthesis. Proteins placed by automatic annotation (unreviewed entries).

Sub-pathway: 7,8-dihydroneopterin triphosphate from GTP
Step 1 of 1: GTP cyclohydrolase I (EC 3.5.4.16). Genes: CR103_20510 (A0A2G8SW06), CR103_11480 (A0A2G8T105), folE (CR103_06790, A0A2G8T3I5)
  GTP + H2O = 7,8-dihydroneopterin 3'-triphosphate + formate + H(+) [RHEA:17473]
